Isopentenyl diphosphate biosynthesis via mevalonate pathway in Abrus precatorius

Class: Isoprenoid biosynthesis. Proteins placed by automatic annotation (unreviewed entries).

Sub-pathway: isopentenyl diphosphate from (R)-mevalonate
Step 1 of 3: mevalonate kinase (EC 2.7.1.36). Genes: LOC113861254 (A0A8B8L0H8)
  (R)-mevalonate + ATP = (R)-5-phosphomevalonate + ADP + H(+) [RHEA:17065]

Not placed at a step:
Other members. Genes: LOC113866512 (A0A8B8LL65), LOC113873882 (A0A8B8MH52)
